NAD Metabolism in Rhizobium rubi NBRC 13261
Subsystem of EMBL GEMs Rhizobium rubi NBRC 13261, a genome-scale metabolic model of Rhizobium rubi NBRC 13261. It holds 5 reactions and 3 genes.
The model file names no subsystems; reactions are grouped by the subsystem or pathway that their identifiers have in BiGG, VMH, KEGG or MetaCyc, so a group may be only a fragment of its pathway.

reaction | equation | compartment | EC | gene rule | PMID
NADS2: Nicotinate-mononucleotide adenylyltransferase | ATP + Deamino-NAD+ + L-Glutamine + H2O => AMP + L-Glutamate + H+ + NAD+ + Diphosphate | cytosol | 6.3.5.1 | WP_045230420.1 | -
NMNHYD: Nicotinamide ribonucleotide phosphohydrolase | H2O + NMN => Phosphate + N Ribosylnicotinamide C11H15N2O5 | cytosol | 3.1.3.5 | WP_045230853.1 | -
PNP: Purine nucleoside phosphorylase | Phosphate + N Ribosylnicotinamide C11H15N2O5 <=> H+ + Nicotinamide + Alpha-D-Ribose 1-phosphate | cytosol | 2.4.2.1 | WP_045230164.1 | -
NP1: Nucleotide phosphatase | H+ + Nicotinate + Alpha-D-Ribose 1-phosphate => Phosphate + Nicotinate D-ribonucleoside | cytosol | 2.4.2.1 | WP_045230164.1 | -
NICRNS: Nicotinate D-ribonucleotide synthase (ATP) | ATP + Nicotinate D-ribonucleoside => ADP + H+ + Nicotinate D-ribonucleotide | cytosol | 2.7.1.173 | WP_045230853.1 | -

Genes: WP_045230420.1, WP_045230853.1, WP_045230164.1